adenosine deoxyribonucleotides de novo biosynthesis in Minicystis rosea
Subsystem of Minicystis-rosea (paromita98/RECONSTRUCTION-OF-GENOME-SCALE-METABOLIC-MODEL), a genome-scale metabolic model of Minicystis rosea. It holds 17 reactions and 1 gene.

- ATP + 2'-Deoxy-5-hydroxymethylcytidine-5'-diphosphate <=> ADP + 2'-Deoxy-5-hydroxymethylcytidine-5'-triphosphate in the cytosol. ATP:2'-deoxy-5-hydroxymethylcytidine-5'-diphosphate phosphotransferase (EC 2.7.4.6), no gene assigned. KEGG R00139; MetaNetX MNXR106405.
- ATP + UDP <=> ADP + UTP in the cytosol. ATP:UDP phosphotransferase (EC 2.7.4.6), no gene assigned. KEGG R00156; MetaNetX MNXR101935.
- ATP + GDP <=> ADP + GTP in the cytosol. ATP:GDP phosphotransferase (EC 2.7.4.6), no gene assigned. KEGG R00330; MetaNetX MNXR96119.
- ATP + NDP <=> ADP + NTP in the cytosol. ATP:nucleoside-diphosphate phosphotransferase (EC 2.7.4.6), no gene assigned. KEGG R00331; MetaNetX MNXR106478.
- ATP + CDP <=> ADP + CTP in the cytosol. ATP:CDP phosphotransferase (EC 2.7.4.6), no gene assigned. KEGG R00570; MetaNetX MNXR101936.
- ATP + IDP <=> ADP + ITP in the cytosol. ATP:IDP phosphotransferase (EC 2.7.4.6), no gene assigned. KEGG R00722; MetaNetX MNXR101941.
- ATP + dTDP <=> ADP + TTP in the cytosol. ATP:dTDP phosphotransferase (EC 2.7.4.6), no gene assigned. KEGG R02093; MetaNetX MNXR101937.
- ATP + dIDP <=> ADP + dITP in the cytosol. ATP:dIDP phosphotransferase (EC 2.7.4.6), no gene assigned. KEGG R03530; MetaNetX MNXR101934.
- ATP + dADP <=> ADP + dATP in the cytosol. ATP:dADP phosphotransferase (EC 2.7.4.6), no gene assigned. KEGG R01137; MetaNetX MNXR101940.
- ATP + dGDP <=> ADP + dGTP in the cytosol. ATP:dGDP phosphotransferase (EC 2.7.4.6), no gene assigned. KEGG R01857; MetaNetX MNXR96118.
- ATP + dCDP <=> ADP + dCTP in the cytosol. ATP:dCDP phosphotransferase (EC 2.7.4.6), no gene assigned. KEGG R02326; MetaNetX MNXR101939.
- ATP + dUDP <=> ADP + dUTP in the cytosol. ATP:dUDP phosphotransferase (EC 2.7.4.6), no gene assigned. KEGG R02331; MetaNetX MNXR101938.
- ADP + trdrd => H2O + dADP + trdox in the cytosol. 2'-Deoxyadenosine 5'-diphosphate:oxidized-thioredoxin 2'-oxidoreductase (EC 1.17.4.1), encoded by NZ_CP016211_1_14755132_14757546. KEGG R02017; MetaNetX MNXR104060.
- H2O + trdox + 2'-Deoxyribonucleoside diphosphate <=> trdrd + Ribonucleoside diphosphate in the cytosol. 2'-Deoxyribonucleoside diphosphate:oxidized-thioredoxin 2'-oxidoreductase (EC 1.17.4.1), encoded by NZ_CP016211_1_14755132_14757546. KEGG R04294; MetaNetX MNXR108790.
- GDP + trdrd => H2O + dGDP + trdox in the cytosol. 2'-Deoxyguanosine 5'-diphosphate:oxidized-thioredoxin 2'-oxidoreductase (EC 1.17.4.1), encoded by NZ_CP016211_1_14755132_14757546. KEGG R02019; MetaNetX MNXR104062.
- UDP + trdrd => H2O + dUDP + trdox in the cytosol. 2'-Deoxyuridine 5'-diphosphate:oxidized-thioredoxin 2'-oxidoreductase (EC 1.17.4.1), encoded by NZ_CP016211_1_14755132_14757546. KEGG R02018; MetaNetX MNXR104066.
- CDP + trdrd => H2O + dCDP + trdox in the cytosol. 2'-Deoxycytidine diphosphate:oxidized-thioredoxin 2'-oxidoreductase (EC 1.17.4.1), encoded by NZ_CP016211_1_14755132_14757546. KEGG R02024; MetaNetX MNXR104064.